Cellular respiration > oxidative phosphorylation > cytochrome c reductase complex
Cenchrus purpureus, MapMan bin assignment (PLAZA 5.0)

Identifier: 2.4.3
Parent bin: Cellular respiration > oxidative phosphorylation
Child terms with annotated genes: Cellular respiration > oxidative phosphorylation > cytochrome c reductase complex > component cytochrome b (2); Cellular respiration > oxidative phosphorylation > cytochrome c reductase complex > component cytochrome c1 (4); Cellular respiration > oxidative phosphorylation > cytochrome c reductase complex > peptidase component MPP heterodimer (14); Cellular respiration > oxidative phosphorylation > cytochrome c reductase complex > Rieske iron-sulphur component UCR1 (4); Cellular respiration > oxidative phosphorylation > cytochrome c reductase complex > component QCR6 (7); Cellular respiration > oxidative phosphorylation > cytochrome c reductase complex > component QCR7 (6); Cellular respiration > oxidative phosphorylation > cytochrome c reductase complex > component QCR8 (2); Cellular respiration > oxidative phosphorylation > cytochrome c reductase complex > component QCR9 (3)

Cellular respiration > oxidative phosphorylation > cytochrome c reductase complex > component cytochrome b (2):
- GWHGAORA001476
- GWHGAORA039686

Cellular respiration > oxidative phosphorylation > cytochrome c reductase complex > component cytochrome c1 (4):
- GWHGAORA012340
- GWHGAORA030285
- GWHGAORA037294
- GWHGAORA046122

Cellular respiration > oxidative phosphorylation > cytochrome c reductase complex > peptidase component MPP heterodimer (14):
- GWHGAORA003631
- GWHGAORA003644
- GWHGAORA026705
- GWHGAORA029950
- GWHGAORA029990
- GWHGAORA031656
- GWHGAORA033942
- GWHGAORA038591
- GWHGAORA038610
- GWHGAORA041001
- GWHGAORA044576
- GWHGAORA044742
- GWHGAORA046367
- GWHGAORA055037

Cellular respiration > oxidative phosphorylation > cytochrome c reductase complex > Rieske iron-sulphur component UCR1 (4):
- GWHGAORA023828
- GWHGAORA023205
- GWHGAORA059257
- GWHGAORA061507

Cellular respiration > oxidative phosphorylation > cytochrome c reductase complex > component QCR6 (7):
- GWHGAORA005370
- GWHGAORA011340
- GWHGAORA023928
- GWHGAORA040104
- GWHGAORA042823
- GWHGAORA059361
- GWHGAORA065082

Cellular respiration > oxidative phosphorylation > cytochrome c reductase complex > component QCR7 (6):
GWHGAORA050477 GWHGAORA020142 GWHGAORA047036 GWHGAORA009270 GWHGAORA009276 GWHGAORA047054

Cellular respiration > oxidative phosphorylation > cytochrome c reductase complex > component QCR8 (2):
- GWHGAORA053406
- GWHGAORA017167

Cellular respiration > oxidative phosphorylation > cytochrome c reductase complex > component QCR9 (3):
- GWHGAORA042944
- GWHGAORA055680
- GWHGAORA064833
